Glutathione biosynthesis in Leptospira andrefontaineae

Class: Sulfur metabolism. Proteins placed by automatic annotation (unreviewed entries).

Sub-pathway: glutathione from L-cysteine and L-glutamate
Step 1 of 2: glutamate--cysteine ligase (EC 6.3.2.2). Genes: gshA (EHO65_12945, A0A4R9H2K0)
  L-cysteine + L-glutamate + ATP = gamma-L-glutamyl-L-cysteine + ADP + phosphate + H(+) [RHEA:13285]
